# Acarbose and validamycin biosynthesis - Clostridium beijerinckii NCIMB 8052
KEGG pathway cbe00525
Organism: Clostridium beijerinckii NCIMB 8052 (Prokaryotes > Bacteria > Clostridia > Clostridium)
Genes are placed on KEGG's reference pathway by orthology. The organism may not use every step.
Class: Metabolism > Biosynthesis of other secondary metabolites

Reactions
* D-Glucose 1-phosphate => dTDP-glucose. dTTP + D-Glucose 1-phosphate <=> Diphosphate + dTDP-glucose (R02328, EC 2.7.7.24). Catalysed by glucose-1-phosphate thymidylyltransferase: Cbei_4756, Cbei_2602.
* dTDP-glucose => dTDP-4-oxo-6-deoxy-D-glucose. dTDP-glucose <=> dTDP-4-oxo-6-deoxy-D-glucose + H2O (R06513, EC 4.2.1.46). Catalysed by dTDP-glucose 4,6-dehydratase: Cbei_4754, Cbei_2578.
